Methane metabolism - Pulveribacter suum
KEGG pathway melm00680
Organism: Pulveribacter suum (Prokaryotes > Bacteria > Betaproteobacteria > Pulveribacter)
Genes are placed on KEGG's reference pathway by orthology. The organism may not use every step.
Class: Metabolism > Energy metabolism

Methane is metabolized principally by methanotrophs and methanogens in the global carbon cycle. Methanotrophs consume methane as the only source of carbon, while methanogens produce methane as a metabolic byproduct. Methylotrophs, which are microorganisms that can obtain energy for growth by oxidizing one-carbon compounds, such as methanol and methane, are situated between methanotrophs and methanogens. Methanogens can obtain energy for growth by converting a limited number of substrates to methane under anaerobic conditions. Three types of methanogenic pathways are known: CO2 to methane, methanol to methane, and acetate to methane. Methanogens use 2-mercaptoethanesulfonate (CoM; coenzyme M) as the terminal methyl carrier in methanogenesis and have four enzymes for CoM biosynthesis. Coenzyme B-Coenzyme M heterodisulfide reductase (Hdr), requiring for the final reaction steps of methanogenic pathway, is divided into two types: cytoplasmic HdrABC in most methanogens and membrane-bound HdrED in Methanosarcina species. In methanotrophs and methyltrophs methane is oxidized to form formaldehyde, which is at the diverging point for further oxidation to CO2 for energy source and assimilation for biosynthesis. There are three pathways that convert formaldehyde to C2 or C3 compounds: serine pathway, ribulose monophosphate pathway, and xylulose monophosphate pathway. The first two pathways are found in prokaryotes and the third is found in yeast. As a special case of methylotrophs, various amines can be used as carbon sources in trimethylamine metabolism.

## Serine biosynthesis, glycerate-3P => serine (module M00020, complete in this genome)
(1) 3-Phospho-D-glycerate => 3-Phosphonooxypyruvate. 3-Phospho-D-glycerate + NAD+ <=> 3-Phosphonooxypyruvate + NADH + H+ (R01513, EC 1.1.1.95). Catalysed by D-3-phosphoglycerate dehydrogenase / 2-oxoglutarate reductase: C7H73_10650, C7H73_13710.
(2) 3-Phosphonooxypyruvate => O-Phospho-L-serine. O-Phospho-L-serine + 2-Oxoglutarate <=> 3-Phosphonooxypyruvate + L-Glutamate (R04173, EC 2.6.1.52). Catalysed by phosphoserine aminotransferase: C7H73_09980.
(3) O-Phospho-L-serine => L-Serine. O-Phospho-L-serine + H2O <=> L-Serine + Orthophosphate (R00582, EC 3.1.3.3). Catalysed by phosphoserine phosphatase: serB (C7H73_09740).

## Formaldehyde assimilation, serine pathway (module M00346, partly present)
(1) Glycine => L-Serine. 5,10-Methylenetetrahydrofolate + Glycine + H2O <=> Tetrahydrofolate + L-Serine (R00945, EC 2.1.2.1). Catalysed by glycine hydroxymethyltransferase: glyA (C7H73_11685).
(2) L-Serine => Hydroxypyruvate. Reaction R00588. No gene is listed for this step.
(3) Hydroxypyruvate => D-Glycerate. Reaction R01388. No gene is listed for this step.
(4) D-Glycerate => 2-Phospho-D-glycerate. D-Glycerate + ATP <=> 2-Phospho-D-glycerate + ADP (R08572, EC 2.7.1.165). Catalysed by glycerate 2-kinase: C7H73_12275.
(5) 2-Phospho-D-glycerate <=> Phosphoenolpyruvate. 2-Phospho-D-glycerate <=> Phosphoenolpyruvate + H2O (R00658, EC 4.2.1.11). Catalysed by enolase 1/2/3: C7H73_13185.
(6) Phosphoenolpyruvate => Oxaloacetate. Orthophosphate + Oxaloacetate <=> H2O + Phosphoenolpyruvate + CO2 (R00345, EC 4.1.1.31). Catalysed by phosphoenolpyruvate carboxylase: C7H73_12320.
(7) Oxaloacetate => (S)-Malate. (S)-Malate + NAD+ <=> Oxaloacetate + NADH + H+ (R00342, EC 1.1.1.37). Catalysed by malate dehydrogenase: C7H73_07145.
(8) (S)-Malate => L-Malyl-CoA. Reaction R01256. No gene is listed for this step.
(9) L-Malyl-CoA => Glyoxylate. Reaction R00473. No gene is listed for this step.
(10) Glyoxylate => Glycine. Reaction R00588. No gene is listed for this step.

## Formaldehyde assimilation, xylulose monophosphate pathway (module M00344, partly present)
(1) Formaldehyde => Glycerone. Reaction R01440. No gene is listed for this step.
(2) Glycerone => Glycerone phosphate. Reaction R01011. No gene is listed for this step.
(3) Glycerone phosphate <=> D-Fructose 1,6-bisphosphate. D-Fructose 1,6-bisphosphate <=> Glycerone phosphate + D-Glyceraldehyde 3-phosphate (R01068, EC 4.1.2.13). Catalysed by fructose-bisphosphate aldolase, class II: C7H73_01030.
(4) D-Fructose 1,6-bisphosphate => D-Fructose 6-phosphate. D-Fructose 1,6-bisphosphate + H2O <=> D-Fructose 6-phosphate + Orthophosphate (R00762, EC 3.1.3.11). Catalysed by fructose-1,6-bisphosphatase I: C7H73_08220.

## Further reactions
  Acetate <=> Acetyl-CoA. ATP + Acetate + CoA <=> AMP + Diphosphate + Acetyl-CoA (R00235, EC 6.2.1.1). Catalysed by acetyl-CoA synthetase: acs (C7H73_12360).
  (2R)-3-Sulfolactate => 3-Sulfopyruvate. (2R)-3-Sulfolactate + NAD+ <=> 3-Sulfopyruvate + NADH + H+ (R07136, EC 1.1.1.37). Catalysed by malate dehydrogenase: C7H73_07145.
  L-Serine => 5,10-Methylenetetrahydromethanopterin. L-Serine + 5,6,7,8-Tetrahydromethanopterin <=> 5,10-Methylenetetrahydromethanopterin + Glycine + H2O (R09099, EC 2.1.2.1). Catalysed by glycine hydroxymethyltransferase: glyA.
  2-Phospho-D-glycerate <=> 3-Phospho-D-glycerate (R01518, EC 5.4.2.11). Catalysed by 2,3-bisphosphoglycerate-dependent phosphoglycerate mutase: C7H73_04885; 2,3-bisphosphoglycerate-dependent phosphoglycerate mutase: C7H73_03465.
  Formate => CO2. Formate + NAD+ <=> H+ + CO2 + NADH (R00519, EC 1.17.1.9). Catalysed by formate dehydrogenase major subunit: fdnG (C7H73_05000); formate dehydrogenase iron-sulfur subunit: fdxH (C7H73_04995); formate dehydrogenase subunit gamma: C7H73_04990.
  Pyruvate => Phosphoenolpyruvate. ATP + Pyruvate + H2O <=> AMP + Phosphoenolpyruvate + Orthophosphate (R00199, EC 2.7.9.2). Catalysed by pyruvate, water dikinase: C7H73_12035.
  S-(Hydroxymethyl)glutathione => S-Formylglutathione. S-(Hydroxymethyl)glutathione + NAD+ <=> S-Formylglutathione + NADH + H+ (R06983, EC 1.1.1.284). Catalysed by S-(hydroxymethyl)glutathione dehydrogenase / alcohol dehydrogenase: C7H73_07105.
  S-Formylglutathione => Formate. S-Formylglutathione + H2O <=> Formate + Glutathione (R00527, EC 3.1.2.12). Catalysed by S-formylglutathione hydrolase: fghA (C7H73_07100).

## Modules complete in this genome
  Serine biosynthesis, glycerate-3P => serine (M00020)
